Cyanoamino acid metabolism - Streptomyces cathayae
KEGG pathway scay00460
Organism: Streptomyces cathayae (Prokaryotes > Bacteria > Actinomycetota > Streptomyces)
Projected from a reference pathway through KEGG orthologs, so not all of it need apply to this organism.
Only part of this genome's gene assignments is listed here.
Class: Metabolism > Metabolism of other amino acids

Reactions:
  Formamide => Ammonia. Formamide + H2O <=> Formate + Ammonia (R00524, EC 3.5.1.49). Catalysed by formamidase: PYS65_25330.
  alpha-Aminopropiononitrile => Alanine. alpha-Aminopropiononitrile + 2 H2O <=> Alanine + Ammonia (R03542, EC 3.5.5.1). Catalysed by nitrilase: PYS65_00560.
  gamma-Amino-gamma-cyanobutanoate => Glutamate. gamma-Amino-gamma-cyanobutanoate + 2 H2O <=> Glutamate + Ammonia (R01887, EC 3.5.5.1). Catalysed by nitrilase: PYS65_00560.
  3-Cyano-L-alanine => gamma-Glutamyl-beta-cyanoalanine. 3-Cyano-L-alanine + L-Glutamate <=> gamma-Glutamyl-beta-cyanoalanine + H2O (R03970, EC 2.3.2.2). Catalysed by gamma-glutamyltranspeptidase / glutathione hydrolase: ggt (PYS65_05775).
  3-Aminopropiononitrile => gamma-Glutamyl-beta-aminopropiononitrile. 3-Aminopropiononitrile + L-Glutamate <=> gamma-Glutamyl-beta-aminopropiononitrile + H2O (R03971, EC 2.3.2.2). Catalysed by gamma-glutamyltranspeptidase / glutathione hydrolase: ggt.
  Glycine <=> L-Serine. 5,10-Methylenetetrahydrofolate + Glycine + H2O <=> Tetrahydrofolate + L-Serine (R00945, EC 2.1.2.1). Catalysed by glycine hydroxymethyltransferase: glyA (PYS65_11035).
